Pathway: Serotonergic synapse - Delphinapterus leucas (beluga whale)
KEGG pathway dle04726
Organism: Delphinapterus leucas (beluga whale) (Eukaryotes > Animals > Mammals > Artiodactyla)
Derived from the reference map by orthology, which does not show that the pathway is active here.
Class: Organismal Systems > Nervous system

Serotonin (5-Hydroxytryptamine, 5-HT) is a monoamine neurotransmitter that plays important roles in physiological functions such as learning and memory, emotion, sleep, pain, motor function and endocrine secretion, as well as in pathological states including abnormal mood and cognition. Once released from presynaptic axonal terminals, 5-HT binds to receptors, which have been divided into 7 subfamilies on the basis of conserved structures and signaling mechanisms. These families include the ionotropic 5-HT3 receptors and G-protein-coupled 5-HT receptors, the 5-HT1 (Gi /Go -coupled), 5-HT2(Gq-coupled), 5-HT4/6/7 (Gs-coupled) and 5-HT5 receptors. Presynaptically localized 5-HT1B receptors are thought to be the autoreceptors that suppress excess 5-HT release. 5-HT's actions are terminated by transporter- mediated reuptake into neurons, leading to catabolism by monoamine oxidase.

Interactions and regulation (reference wiring, genes placed by orthology):
  Calcium cation activates TRPC1.
  Serotonin activates HTR2C/HTR2B/HTR2A.
  HTR2C/HTR2B/HTR2A activates GNAQ.
  GNAQ activates PLCB4 group (PLCB4, PLCB1, PLCB2, PLCB3).
  PLCB4 group activates D-myo-Inositol 1,4,5-trisphosphate.
  D-myo-Inositol 1,4,5-trisphosphate activates ITPR1/ITPR2/ITPR3.
  Serotonin activates HTR3A group (HTR3A, HTR3B, 111162624 [HTR3], 111173418 [HTR3]), HTR4/HTR6/HTR7, HTR1A group (HTR1A, HTR1D, HTR1E, HTR1F, HTR1B) and HTR5A.
  HTR2C/HTR2B/HTR2A activates CACNA1C group (CACNA1C, CACNA1D, CACNA1F, CACNA1S).
  GNAQ activates PLA2G4D group (PLA2G4D, PLA2G4F, PLA2G4E, PLA2G4B, PLA2G4A).
  HTR5A activates GNAI1 group (GNAI1, GNAI2, GNAI3, GNAO1, GNB1, GNB2, GNB3, GNB4, GNB5, GNG2, GNG3, GNG4, GNG5, GNG7, GNG8, GNG10, GNG11, GNG14, GNG12, GNG13, GNGT1, GNGT2, 111176690 [GNB3]).
  GNAI1 group activates PLCB4 group and KCNJ3 group (KCNJ3, KCNJ6, KCNJ9, KCNJ5).
  GNAI1 group inhibits CACNA1A/CACNA1B and ADCY5.
  HTR1A group activates GNAI1 group.
  HTR4/HTR6/HTR7 activates GNAS/111186746 [GNAS].
  GNAS/111186746 [GNAS] activates ADCY5.
  Diacylglycerol activates PRKCA/PRKCB/PRKCG.
  Calcium cation activates PRKCA/PRKCB/PRKCG.
  PTGS1/PTGS2 indirectly inhibits ADCY5.
  PRKCA/PRKCB/PRKCG inhibits CASP3.
  Calcium cation indirectly activates HRAS/KRAS/NRAS and DUSP1.
  DUSP1 inhibits MAPK1/MAPK3 by dephosphorylation.
  MAPK1/MAPK3 activates PRKCA/PRKCB/PRKCG.
  HRAS/KRAS/NRAS activates ARAF/BRAF/RAF1.
  ARAF/BRAF/RAF1 activates MAP2K1.
  MAP2K1 activates MAPK1/MAPK3 by phosphorylation.
  RAPGEF3 activates 3',5'-Cyclic AMP.
  3',5'-Cyclic AMP activates PRKACA/PRKACB.

Genes:
  111162624: 5-hydroxytryptamine receptor 3 [K04819]
  MAPK1 (111163022): mitogen-activated protein kinase 1 isoform X1 [K04371; EC 2.7.11.24]
  HTR1A (111163037): 5-hydroxytryptamine receptor 1A [K04153]
  HTR1D (111163356): 5-hydroxytryptamine receptor 1D [K04153]
  HTR6 (111163447): 5-hydroxytryptamine receptor 6 [K04162]
  HTR1E (111163508): 5-hydroxytryptamine receptor 1E [K04153]
  KCNJ6 (111163884): G protein-activated inward rectifier potassium channel 2 isoform X1 [K05000]
  GNG4 (111163963): guanine nucleotide-binding protein G(I)/G(S)/G(O) subunit gamma-4 [K04541]
  GNAI1 (111164599): guanine nucleotide-binding protein G(i) subunit alpha-1 [K04630]
  TPH1 (111165253): tryptophan 5-hydroxylase 1 [K00502; EC 1.14.16.4]
  GNAO1 (111165310): guanine nucleotide-binding protein G(o) subunit alpha isoform X1 [K04534]
  KCNJ5 (111165492): G protein-activated inward rectifier potassium channel 4 [K04999]
  MAOB (111165532): amine oxidase [flavin-containing] B isoform X1 [K00274; EC 1.4.3.4]
  ARAF (111165554): serine/threonine-protein kinase A-Raf isoform X1 [K08845; EC 2.7.11.1]
  MAOA (111165559): amine oxidase [flavin-containing] A [K00274; EC 1.4.3.4]
  PLCB4 (111165617): 1-phosphatidylinositol 4,5-bisphosphate phosphodiesterase beta-4 isoform X1 [K05858; EC 3.1.4.11]
  PLCB1 (111165653): 1-phosphatidylinositol 4,5-bisphosphate phosphodiesterase beta-1 isoform X1 [K05858; EC 3.1.4.11]
  HTR2C (111165771): 5-hydroxytryptamine receptor 2C [K04157]
  GNGT2 (111166309): guanine nucleotide-binding protein G(I)/G(S)/G(O) subunit gamma-T2 [K04549]
  PRKACA (111166674): cAMP-dependent protein kinase catalytic subunit alpha [K04345; EC 2.7.11.11]
  CACNA1A (111166727): voltage-dependent P/Q-type calcium channel subunit alpha-1A isoform X1 [K04344]
  GNG14 (111166783): LOW QUALITY PROTEIN: putative guanine nucleotide-binding protein G(I)/G(S)/G(O) subunit gamma-14 [K04347]
  HTR3A (111166911): 5-hydroxytryptamine receptor 3A [K04819]
  HTR3B (111166915): 5-hydroxytryptamine receptor 3B [K04819]
  KCNJ9 (111167189): G protein-activated inward rectifier potassium channel 3 isoform X1 [K05002]
  CACNA1S (111168340): voltage-dependent L-type calcium channel subunit alpha-1S [K04857]
  RAF1 (111168973): RAF proto-oncogene serine/threonine-protein kinase isoform X1 [K04366; EC 2.7.11.1]
  SLC18A1 (111168991): chromaffin granule amine transporter [K08155]
  CACNA1F (111169490): voltage-dependent L-type calcium channel subunit alpha-1F isoform X1 [K04853]
  GABRB1 (111170094): gamma-aminobutyric acid receptor subunit beta-1 [K05181]
  HRAS (111170340): GTPase HRas isoform X1 [K02833]
  GNG7 (111170918): guanine nucleotide-binding protein G(I)/G(S)/G(O) subunit gamma-7 [K04543]
  ADCY5 (111171650): adenylate cyclase type 5 [K08045; EC 4.6.1.1]
  HTR2B (111171924): 5-hydroxytryptamine receptor 2B [K04157]
  SLC18A2 (111172270): synaptic vesicular amine transporter isoform X1 [K08155]
  111172397: cytochrome P450 2C23-like [K07413; EC 1.14.14.1]
  HTR7 (111172505): LOW QUALITY PROTEIN: 5-hydroxytryptamine receptor 7 [K04163]
  ALOX5 (111172567): arachidonate 5-lipoxygenase [K00461; EC 1.13.11.34]
  KCNJ3 (111172766): G protein-activated inward rectifier potassium channel 1 isoform X1 [K04997]
  GNG2 (111173161): guanine nucleotide-binding protein G(I)/G(S)/G(O) subunit gamma-2 [K07826]
  CASP3 (111173401): caspase-3 isoform X1 [K02187; EC 3.4.22.56]
  111173418: 5-hydroxytryptamine receptor 3 [K04819]
  TPH2 (111173732): tryptophan 5-hydroxylase 2 [K00502; EC 1.14.16.4]
  GNB4 (111173828): guanine nucleotide-binding protein subunit beta-4 isoform X1 [K04538]
  RAPGEF3 (111174075): rap guanine nucleotide exchange factor 3 isoform X3 [K08014]
  ITPR1 (111174169): inositol 1,4,5-trisphosphate receptor type 1 isoform X1 [K04958]
  CACNA1D (111174277): voltage-dependent L-type calcium channel subunit alpha-1D isoform X1 [K04851]
  GNAI2 (111174368): guanine nucleotide-binding protein G(i) subunit alpha-2 [K04630]
  GNAQ (111174571): guanine nucleotide-binding protein G(q) subunit alpha [K04634]
  APP (111174611): amyloid-beta precursor protein isoform X1 [K04520]
  HTR1F (111175264): 5-hydroxytryptamine receptor 1F [K04153]
  HTR2A (111175327): 5-hydroxytryptamine receptor 2A [K04157]
  CYP2J2 (111175878): cytochrome P450 2J2 isoform X1 [K07418; EC 1.14.14.1, 1.14.14.73, 1.14.14.74, 1.14.14.75]
  HTR5A (111176358): 5-hydroxytryptamine receptor 5A [K04161]
  CACNA1C (111176594): voltage-dependent L-type calcium channel subunit alpha-1C [K04850]
  111176690: guanine nucleotide-binding protein G(I)/G(S)/G(T) subunit beta-3 isoform X1 [K07825]
  GNB3 (111176694): guanine nucleotide-binding protein G(I)/G(S)/G(T) subunit beta-3 isoform X1 [K07825]
  KRAS (111176851): GTPase KRas [K07827]
  ITPR2 (111176861): inositol 1,4,5-trisphosphate receptor type 2 isoform X1 [K04959]
  CACNA1B (111176963): voltage-dependent N-type calcium channel subunit alpha-1B isoform X1 [K04849]
  PTGS1 (111177249): prostaglandin G/H synthase 1 isoform X1 [K00509; EC 1.14.99.1]
  GNG10 (111177332): guanine nucleotide-binding protein G(I)/G(S)/G(O) subunit gamma-10 [K04545]
  GNB5 (111177624): guanine nucleotide-binding protein subunit beta-5 isoform X1 [K04539]
  BRAF (111177653): serine/threonine-protein kinase B-raf isoform X1 [K04365; EC 2.7.11.1]
  MAP2K1 (111177745): dual specificity mitogen-activated protein kinase kinase 1 [K04368; EC 2.7.12.2]
  GNG5 (111178375): guanine nucleotide-binding protein G(I)/G(S)/G(O) subunit gamma-5 [K04542]
  PRKACB (111178380): cAMP-dependent protein kinase catalytic subunit beta isoform X1 [K04345; EC 2.7.11.11]
  GNG12 (111178437): guanine nucleotide-binding protein G(I)/G(S)/G(O) subunit gamma-12 [K04347]
  ITPR3 (111178692): inositol 1,4,5-trisphosphate receptor type 3 isoform X1 [K04960]
  KCND2 (111179169): potassium voltage-gated channel subfamily D member 2 [K04892]
  TRPC1 (111179269): short transient receptor potential channel 1 isoform X2 [K04964]
  NRAS (111179996): GTPase NRas [K07828]
  GNAI3 (111180070): guanine nucleotide-binding protein G(i) subunit alpha [K04630]
  GNG8 (111180709): guanine nucleotide-binding protein G(I)/G(S)/G(O) subunit gamma-8 [K04544]
  PRKCG (111180981): protein kinase C gamma type isoform X1 [K19663; EC 2.7.11.13]
  GNG11 (111181049): guanine nucleotide-binding protein G(I)/G(S)/G(O) subunit gamma-11 [K04546]
  PLA2G4D (111181572): cytosolic phospholipase A2 delta [K16342; EC 3.1.1.4]
  PLA2G4F (111181701): cytosolic phospholipase A2 zeta isoform X1 [K16342; EC 3.1.1.4]
  PLA2G4E (111181702): cytosolic phospholipase A2 epsilon isoform X1 [K16342; EC 3.1.1.4]
  PLA2G4B (111181704): cytosolic phospholipase A2 beta isoform X1 [K16342; EC 3.1.1.4]
  PLCB2 (111181753): 1-phosphatidylinositol 4,5-bisphosphate phosphodiesterase beta-2 isoform X1 [K05858; EC 3.1.4.11]
  GNB2 (111181977): guanine nucleotide-binding protein G(I)/G(S)/G(T) subunit beta-2 [K04537]
  MAPK3 (111182181): mitogen-activated protein kinase 3 [K04371; EC 2.7.11.24]
  PRKCB (111182232): protein kinase C beta type isoform X1 [K19662; EC 2.7.11.13]
  PRKCA (111182917): protein kinase C alpha type isoform X1 [K02677; EC 2.7.11.13]
  HTR4 (111183004): 5-hydroxytryptamine receptor 4 [K04160]
  GNGT1 (111183022): guanine nucleotide-binding protein G(T) subunit gamma-T1 [K04548]
  HTR1B (111183222): 5-hydroxytryptamine receptor 1B [K04153]
  KCNN2 (111183549): small conductance calcium-activated potassium channel protein 2 [K04943]
  PLCB3 (111183812): 1-phosphatidylinositol 4,5-bisphosphate phosphodiesterase beta-3 [K05858; EC 3.1.4.11]
  GNG3 (111183856): guanine nucleotide-binding protein G(I)/G(S)/G(O) subunit gamma-3 [K04540]
  DDC (111184555): aromatic-L-amino-acid decarboxylase isoform X1 [K01593; EC 4.1.1.28, 4.1.1.105]
  PTGS2 (111184673): prostaglandin G/H synthase 2 [K11987; EC 1.14.99.1]
  PLA2G4A (111184676): cytosolic phospholipase A2 isoform X1 [K16342; EC 3.1.1.4]
  GNG13 (111185128): guanine nucleotide-binding protein G(I)/G(S)/G(O) subunit gamma-13 [K04547]
  DUSP1 (111185473): dual specificity protein phosphatase 1 [K21278; EC 3.1.3.16, 3.1.3.48]
  GABRB2 (111185512): gamma-aminobutyric acid receptor subunit beta-2 isoform X1 [K05181]
  SLC6A4 (111185763): sodium-dependent serotonin transporter [K05037]
  ALOX15B (111185769): arachidonate 15-lipoxygenase B-like [K08022; EC 1.13.11.33, 1.13.11.-]
  ALOX12 (111185974): arachidonate 12-lipoxygenase, 12S-type isoform X5 [K00458; EC 1.13.11.31]
  ALOX15 (111185975): LOW QUALITY PROTEIN: arachidonate 15-lipoxygenase [K00460; EC 1.13.11.33]
  CYP2D6 (111186231): LOW QUALITY PROTEIN: cytochrome P450 2D14 [K07414; EC 1.14.14.1]
  GNAS (111186741): guanine nucleotide-binding protein G(s) subunit alpha isoforms XLas isoform X1 [K04632]
  111186746: neuroendocrine secretory protein 55 [K04632]
  GNB1 (111187055): guanine nucleotide-binding protein G(I)/G(S)/G(T) subunit beta-1 [K04536]
  GABRB3 (111187304): gamma-aminobutyric acid receptor subunit beta-3 isoform X1 [K05181]

Compounds on the reference map, across all species:
Calcium cation; L-Tryptophan; Diacylglycerol; Arachidonate; Potassium cation; Prostaglandin H2; 3',5'-Cyclic AMP; Prostaglandin E2; Prostaglandin F2alpha; 5-Hydroxy-L-tryptophan; Prostaglandin D2; Serotonin; Leukotriene A4; D-myo-Inositol 1,4,5-trisphosphate; Sodium cation; Leukotriene B4; Leukotriene C4; Thromboxane A2; 8(R)-HPETE; 5(S)-HPETE; 5-Hydroxyindoleacetate; Prostaglandin A2; Prostaglandin B2; Prostaglandin C2; Prostaglandin G2; Prostaglandin J2; Thromboxane B2; 11-Dehydro-thromboxane B2; 12(S)-HPETE; 15(S)-HPETE; 5,6-EET; 8,9-EET; 11,12-EET; 14,15-EET; 5,6-DHET; 8,9-DHET; 11,12-DHET; 14,15-DHET; 12(R)-HPETE; 11(R)-HPETE; 9(S)-HPETE; 8(S)-HPETE

Related pathways:
  Tryptophan metabolism; Arachidonic acid metabolism; Calcium signaling pathway; Synaptic vesicle cycle; Bile secretion
